Organism: Anthoceros agrestis
Source: MapMan bin assignment (PLAZA 5.0)

Genes assigned to this bin (1):
- AagrBONN_evm.TU.Sc2ySwM_368.2417

MapMan bin: Vesicle trafficking > endocytic trafficking > Retromer-mediated protein recycling > regulatory factor (SNX2)
Identifier: 22.4.2.3
Parent bin: Vesicle trafficking > endocytic trafficking > Retromer-mediated protein recycling
